L-phenylalanine degradation in Saccharobesus litoralis

Class: Amino-acid degradation. Proteins placed by automatic annotation (unreviewed entries).

Sub-pathway: acetoacetate and fumarate from L-phenylalanine
Step 1 of 6: phenylalanine 4-monooxygenase (EC 1.14.16.1). Genes: C2869_12425 (A0A2S0VSJ9)
  (6R)-L-erythro-5,6,7,8-tetrahydrobiopterin + L-phenylalanine + O2 = (4aS,6R)-4a-hydroxy-L-erythro-5,6,7,8-tetrahydrobiopterin + L-tyrosine [RHEA:20273]
